Lipoprotein biosynthesis (N-acyl transfer) in Thioalkalivibrio versutus

Class: Protein modification. Proteins placed by automatic annotation (unreviewed entries).

Member: apolipoprotein N-acyltransferase (EC 2.3.1.269). Genes: lnt (TVD_02525, A0A0G3G475), lnt (TVD_07630, A0A0G3G5C8)
  N-terminal S-1,2-diacyl-sn-glyceryl-L-cysteinyl-[lipoprotein] + a glycerophospholipid = N-acyl-S-1,2-diacyl-sn-glyceryl-L-cysteinyl-[lipoprotein] + a 2-acyl-sn-glycero-3-phospholipid + H(+) [RHEA:48228]
